Organism: Nocardia aurantiaca. Proteins placed by automatic annotation (unreviewed entries).

Sub-pathway: ppGpp from GTP
Step 1 of 2: GTP diphosphokinase (EC 2.7.6.5). Genes: GLP40_19550 (A0A6I3KZA6)
  GTP + ATP = guanosine 3'-diphosphate 5'-triphosphate + AMP [RHEA:22088]

Pathway: ppGpp biosynthesis (purine metabolism) in Nocardia aurantiaca.
